5-phospho-alpha-D-ribose 1-diphosphate biosynthesis in Phascolarctobacterium succinatutens YIT 12067

Class: Metabolic intermediate biosynthesis. Proteins placed by automatic annotation (unreviewed entries).

Sub-pathway: 5-phospho-alpha-D-ribose 1-diphosphate from D-ribose 5-phosphate (route I)
Step 1 of 1: ribose-phosphate diphosphokinase (EC 2.7.6.1). Genes: prs (HMPREF9443_00549, E8LCI0)
  D-ribose 5-phosphate + ATP = 5-phospho-alpha-D-ribose 1-diphosphate + AMP + H(+) [RHEA:15609]

Not placed at a step:
Member: phosphopentomutase (EC 5.4.2.7). Genes: deoB (HMPREF9443_01547, E8LFA7)
  2-deoxy-alpha-D-ribose 1-phosphate = 2-deoxy-D-ribose 5-phosphate [RHEA:27658]
  alpha-D-ribose 1-phosphate = D-ribose 5-phosphate [RHEA:18793]
